# Viral life cycle - HIV-1 - Crossiella sp. CA-258035
KEGG pathway cros03250
Organism: Crossiella sp. CA-258035 (Prokaryotes > Bacteria > Actinomycetota > Crossiella)
Projected from a reference pathway through KEGG orthologs, so not all of it need apply to this organism.
Class: Genetic Information Processing > Information processing in viruses

[Genes]
N8J89_00075: peptidylprolyl isomerase [K03767; EC 5.2.1.8]
